MapMan bin: Carbohydrate metabolism > sucrose metabolism > triose-phosphate translocation > triose phosphate:phosphate translocator
Species: Selaginella moellendorffii
Database: MapMan bin assignment (PLAZA 5.0)
Identifier: 3.1.1.1
Parent bin: Carbohydrate metabolism > sucrose metabolism > triose-phosphate translocation

Genes assigned to this bin (2):
- SMO164G0016
- SMO367G1019
